One subsystem of EMBL GEMs Flexilinea flocculi TC1, a genome-scale metabolic model of Flexilinea flocculi TC1: 6 reactions and 2 genes.
The model file names no subsystems; reactions are grouped by the subsystem or pathway that their identifiers have in BiGG, VMH, KEGG or MetaCyc, so a group may be only a fragment of its pathway.

reaction | equation | compartment | EC | gene rule | PMID
Alpha-glucuronidase, de-branching xylan | H2O + Xylan (4 backbone units, 1 glcur side chain) ⇌ D-Glucuronate + Xylotetraose | cytosol | - | - | -
Exo-xylosidase | 3 H2O + Xylotetraose ⇌ 4 D-Xylose | cytosol | - | WP_062279360.1 | -
Exo-xylosidase | 2 H2O + Xylotriose ⇌ 3 D-Xylose | cytosol | - | WP_062279360.1 | -
Exo-xylosidase | H2O + Xylobiose ⇌ 2 D-Xylose | cytosol | - | WP_062279360.1 | -
Xylanase (endo-acting) (extracellular) | H2O + Xylan (12 backbone units, 3 glcur side chain) → Xylan (4 backbone units, 1 glcur side chain) + Xylan (8 backbone units, 2 glcur side chain) | extracellular space | - | WP_082174754.1 | -
Xylanase (endo-acting) (extracellular) | H2O + Xylan (8 backbone units, 2 glcur side chain) → 2 Xylan (4 backbone units, 1 glcur side chain) | extracellular space | - | WP_082174754.1 | -

Subsystem: Xylan Metabolism